Pathway: Fatty acid biosynthesis - Brevundimonas subvibrioides
KEGG pathway bsb00061
Organism: Brevundimonas subvibrioides (Prokaryotes > Bacteria > Alphaproteobacteria > Brevundimonas)
The steps and any description are KEGG's general ones. This genome's genes are matched to them by orthology.
Class: Metabolism > Lipid metabolism

[Fatty acid biosynthesis, elongation (module M00083, complete in this genome)]
1. Acetyl-[acyl-carrier protein] + Malonyl-[acyl-carrier protein] => Acetoacetyl-[acp]. Acetyl-[acyl-carrier protein] + Malonyl-[acyl-carrier protein] <=> Acetoacetyl-[acp] + CO2 + Acyl-carrier protein (R04355, EC 2.3.1.179, 2.3.1.41). Catalysed by 3-oxoacyl-[acyl-carrier-protein] synthase I: Bresu_0580; 3-oxoacyl-[acyl-carrier-protein] synthase II: Bresu_2592.
2. Acetoacetyl-[acp] <=> (3R)-3-Hydroxybutanoyl-[acyl-carrier protein]. (3R)-3-Hydroxybutanoyl-[acyl-carrier protein] + NADP+ <=> Acetoacetyl-[acp] + NADPH + H+ (R04533, EC 1.1.1.100). Catalysed by 3-oxoacyl-[acyl-carrier protein] reductase: Bresu_2894, Bresu_2595, Bresu_2029.
3. (3R)-3-Hydroxybutanoyl-[acyl-carrier protein] <=> But-2-enoyl-[acyl-carrier protein]. (3R)-3-Hydroxybutanoyl-[acyl-carrier protein] <=> But-2-enoyl-[acyl-carrier protein] + H2O (R04428, EC 4.2.1.59). Catalysed by 3-hydroxyacyl-[acyl-carrier protein] dehydratase / trans-2-decenoyl-[acyl-carrier protein] isomerase: Bresu_0579; 3-hydroxyacyl-[acyl-carrier-protein] dehydratase: Bresu_2488.
4. But-2-enoyl-[acyl-carrier protein] <=> Butyryl-[acp]. Butyryl-[acp] + NAD+ <=> But-2-enoyl-[acyl-carrier protein] + NADH + H+ (R04429, EC 1.3.1.9). Catalysed by enoyl-[acyl-carrier protein] reductase I: Bresu_0582. Alternatively: Butyryl-[acp] + NADP+ <=> But-2-enoyl-[acyl-carrier protein] + NADPH + H+ (R04430, EC 1.3.1.10). Catalysed by enoyl-[acyl-carrier protein] reductase I: Bresu_0582.
5. Butyryl-[acp] + Malonyl-[acyl-carrier protein] => 3-Oxohexanoyl-[acp]. Butyryl-[acp] + Malonyl-[acyl-carrier protein] <=> 3-Oxohexanoyl-[acp] + CO2 + Acyl-carrier protein (R04952, EC 2.3.1.179, 2.3.1.41). Catalysed by 3-oxoacyl-[acyl-carrier-protein] synthase I: Bresu_0580; 3-oxoacyl-[acyl-carrier-protein] synthase II: Bresu_2592.
6. 3-Oxohexanoyl-[acp] <=> (3R)-3-Hydroxyhexanoyl-[acyl-carrier protein]. (3R)-3-Hydroxyhexanoyl-[acyl-carrier protein] + NADP+ <=> 3-Oxohexanoyl-[acp] + NADPH + H+ (R04953, EC 1.1.1.100). Catalysed by 3-oxoacyl-[acyl-carrier protein] reductase: Bresu_2894, Bresu_2595, Bresu_2029.
7. (3R)-3-Hydroxyhexanoyl-[acyl-carrier protein] <=> trans-Hex-2-enoyl-[acp]. (3R)-3-Hydroxyhexanoyl-[acyl-carrier protein] <=> trans-Hex-2-enoyl-[acp] + H2O (R04954, EC 4.2.1.59). Catalysed by 3-hydroxyacyl-[acyl-carrier protein] dehydratase / trans-2-decenoyl-[acyl-carrier protein] isomerase: Bresu_0579; 3-hydroxyacyl-[acyl-carrier-protein] dehydratase: Bresu_2488.
8. trans-Hex-2-enoyl-[acp] <=> Hexanoyl-[acp]. Hexanoyl-[acp] + NAD+ <=> trans-Hex-2-enoyl-[acp] + NADH + H+ (R04955, EC 1.3.1.9). Catalysed by enoyl-[acyl-carrier protein] reductase I: Bresu_0582. Alternatively: Hexanoyl-[acp] + NADP+ <=> trans-Hex-2-enoyl-[acp] + NADPH + H+ (R04956, EC 1.3.1.10). Catalysed by enoyl-[acyl-carrier protein] reductase I: Bresu_0582.
9. Hexanoyl-[acp] + Malonyl-[acyl-carrier protein] => 3-Oxooctanoyl-[acp]. Hexanoyl-[acp] + Malonyl-[acyl-carrier protein] <=> 3-Oxooctanoyl-[acp] + CO2 + Acyl-carrier protein (R04957, EC 2.3.1.179, 2.3.1.41). Catalysed by 3-oxoacyl-[acyl-carrier-protein] synthase I: Bresu_0580; 3-oxoacyl-[acyl-carrier-protein] synthase II: Bresu_2592.
10. 3-Oxooctanoyl-[acp] <=> (3R)-3-Hydroxyoctanoyl-[acyl-carrier protein]. (3R)-3-Hydroxyoctanoyl-[acyl-carrier protein] + NADP+ <=> 3-Oxooctanoyl-[acp] + NADPH + H+ (R04536, EC 1.1.1.100). Catalysed by 3-oxoacyl-[acyl-carrier protein] reductase: Bresu_2894, Bresu_2595, Bresu_2029.
11. (3R)-3-Hydroxyoctanoyl-[acyl-carrier protein] <=> trans-Oct-2-enoyl-[acp]. (3R)-3-Hydroxyoctanoyl-[acyl-carrier protein] <=> trans-Oct-2-enoyl-[acp] + H2O (R04537, EC 4.2.1.59). Catalysed by 3-hydroxyacyl-[acyl-carrier protein] dehydratase / trans-2-decenoyl-[acyl-carrier protein] isomerase: Bresu_0579; 3-hydroxyacyl-[acyl-carrier-protein] dehydratase: Bresu_2488.
12. trans-Oct-2-enoyl-[acp] <=> Octanoyl-[acp]. Octanoyl-[acp] + NAD+ <=> trans-Oct-2-enoyl-[acp] + NADH + H+ (R04958, EC 1.3.1.9). Catalysed by enoyl-[acyl-carrier protein] reductase I: Bresu_0582. Alternatively: Octanoyl-[acp] + NADP+ <=> trans-Oct-2-enoyl-[acp] + NADPH + H+ (R04959, EC 1.3.1.10). Catalysed by enoyl-[acyl-carrier protein] reductase I: Bresu_0582.
13. Octanoyl-[acp] + Malonyl-[acyl-carrier protein] => 3-Oxodecanoyl-[acp]. Octanoyl-[acp] + Malonyl-[acyl-carrier protein] <=> 3-Oxodecanoyl-[acp] + CO2 + Acyl-carrier protein (R04960, EC 2.3.1.179, 2.3.1.41). Catalysed by 3-oxoacyl-[acyl-carrier-protein] synthase I: Bresu_0580; 3-oxoacyl-[acyl-carrier-protein] synthase II: Bresu_2592.
14. 3-Oxodecanoyl-[acp] <=> (3R)-3-Hydroxydecanoyl-[acyl-carrier protein]. (3R)-3-Hydroxydecanoyl-[acyl-carrier protein] + NADP+ <=> 3-Oxodecanoyl-[acp] + NADPH (R04534, EC 1.1.1.100). Catalysed by 3-oxoacyl-[acyl-carrier protein] reductase: Bresu_2894, Bresu_2595, Bresu_2029.
15. (3R)-3-Hydroxydecanoyl-[acyl-carrier protein] <=> trans-Dec-2-enoyl-[acp]. (3R)-3-Hydroxydecanoyl-[acyl-carrier protein] <=> trans-Dec-2-enoyl-[acp] + H2O (R04535, EC 4.2.1.59). Catalysed by 3-hydroxyacyl-[acyl-carrier protein] dehydratase / trans-2-decenoyl-[acyl-carrier protein] isomerase: Bresu_0579; 3-hydroxyacyl-[acyl-carrier-protein] dehydratase: Bresu_2488.
16. trans-Dec-2-enoyl-[acp] <=> Decanoyl-[acp]. Decanoyl-[acp] + NAD+ <=> trans-Dec-2-enoyl-[acp] + NADH + H+ (R04961, EC 1.3.1.9). Catalysed by enoyl-[acyl-carrier protein] reductase I: Bresu_0582. Alternatively: Decanoyl-[acp] + NADP+ <=> trans-Dec-2-enoyl-[acp] + NADPH + H+ (R04962, EC 1.3.1.10). Catalysed by enoyl-[acyl-carrier protein] reductase I: Bresu_0582.
17. Decanoyl-[acp] + Malonyl-[acyl-carrier protein] => 3-Oxododecanoyl-[acp]. Decanoyl-[acp] + Malonyl-[acyl-carrier protein] <=> 3-Oxododecanoyl-[acp] + CO2 + Acyl-carrier protein (R04963, EC 2.3.1.179, 2.3.1.41). Catalysed by 3-oxoacyl-[acyl-carrier-protein] synthase I: Bresu_0580; 3-oxoacyl-[acyl-carrier-protein] synthase II: Bresu_2592.
18. 3-Oxododecanoyl-[acp] <=> (3R)-3-Hydroxydodecanoyl-[acyl-carrier protein]. (3R)-3-Hydroxydodecanoyl-[acyl-carrier protein] + NADP+ <=> 3-Oxododecanoyl-[acp] + NADPH + H+ (R04964, EC 1.1.1.100). Catalysed by 3-oxoacyl-[acyl-carrier protein] reductase: Bresu_2894, Bresu_2595, Bresu_2029.
19. (3R)-3-Hydroxydodecanoyl-[acyl-carrier protein] <=> trans-Dodec-2-enoyl-[acp]. (3R)-3-Hydroxydodecanoyl-[acyl-carrier protein] <=> trans-Dodec-2-enoyl-[acp] + H2O (R04965, EC 4.2.1.59). Catalysed by 3-hydroxyacyl-[acyl-carrier protein] dehydratase / trans-2-decenoyl-[acyl-carrier protein] isomerase: Bresu_0579; 3-hydroxyacyl-[acyl-carrier-protein] dehydratase: Bresu_2488.
20. trans-Dodec-2-enoyl-[acp] <=> Dodecanoyl-[acyl-carrier protein]. Dodecanoyl-[acyl-carrier protein] + NAD+ <=> trans-Dodec-2-enoyl-[acp] + NADH + H+ (R04724, EC 1.3.1.9). Catalysed by enoyl-[acyl-carrier protein] reductase I: Bresu_0582. Alternatively: Dodecanoyl-[acyl-carrier protein] + NADP+ <=> trans-Dodec-2-enoyl-[acp] + NADPH + H+ (R04725, EC 1.3.1.10). Catalysed by enoyl-[acyl-carrier protein] reductase I: Bresu_0582.
21. Dodecanoyl-[acyl-carrier protein] + Malonyl-[acyl-carrier protein] => 3-Oxotetradecanoyl-[acp]. Dodecanoyl-[acyl-carrier protein] + Malonyl-[acyl-carrier protein] <=> 3-Oxotetradecanoyl-[acp] + CO2 + Acyl-carrier protein (R04726, EC 2.3.1.179, 2.3.1.41). Catalysed by 3-oxoacyl-[acyl-carrier-protein] synthase I: Bresu_0580; 3-oxoacyl-[acyl-carrier-protein] synthase II: Bresu_2592.
22. 3-Oxotetradecanoyl-[acp] <=> (3R)-3-Hydroxytetradecanoyl-[acyl-carrier protein]. (3R)-3-Hydroxytetradecanoyl-[acyl-carrier protein] + NADP+ <=> 3-Oxotetradecanoyl-[acp] + NADPH + H+ (R04566, EC 1.1.1.100). Catalysed by 3-oxoacyl-[acyl-carrier protein] reductase: Bresu_2894, Bresu_2595, Bresu_2029.
23. (3R)-3-Hydroxytetradecanoyl-[acyl-carrier protein] <=> trans-Tetradec-2-enoyl-[acp]. (3R)-3-Hydroxytetradecanoyl-[acyl-carrier protein] <=> trans-Tetradec-2-enoyl-[acp] + H2O (R04568, EC 4.2.1.59). Catalysed by 3-hydroxyacyl-[acyl-carrier protein] dehydratase / trans-2-decenoyl-[acyl-carrier protein] isomerase: Bresu_0579; 3-hydroxyacyl-[acyl-carrier-protein] dehydratase: Bresu_2488.
24. trans-Tetradec-2-enoyl-[acp] <=> Tetradecanoyl-[acp]. Tetradecanoyl-[acp] + NAD+ <=> trans-Tetradec-2-enoyl-[acp] + NADH + H+ (R04966, EC 1.3.1.9). Catalysed by enoyl-[acyl-carrier protein] reductase I: Bresu_0582. Alternatively: Tetradecanoyl-[acp] + NADP+ <=> trans-Tetradec-2-enoyl-[acp] + NADPH + H+ (R04967, EC 1.3.1.10). Catalysed by enoyl-[acyl-carrier protein] reductase I: Bresu_0582.
25. Tetradecanoyl-[acp] + Malonyl-[acyl-carrier protein] => 3-Oxohexadecanoyl-[acp]. Tetradecanoyl-[acp] + Malonyl-[acyl-carrier protein] <=> 3-Oxohexadecanoyl-[acp] + CO2 + Acyl-carrier protein (R04968, EC 2.3.1.179, 2.3.1.41). Catalysed by 3-oxoacyl-[acyl-carrier-protein] synthase I: Bresu_0580; 3-oxoacyl-[acyl-carrier-protein] synthase II: Bresu_2592.
26. 3-Oxohexadecanoyl-[acp] <=> (3R)-3-Hydroxypalmitoyl-[acyl-carrier protein]. (3R)-3-Hydroxypalmitoyl-[acyl-carrier protein] + NADP+ <=> 3-Oxohexadecanoyl-[acp] + NADPH + H+ (R04543, EC 1.1.1.100). Catalysed by 3-oxoacyl-[acyl-carrier protein] reductase: Bresu_2894, Bresu_2595, Bresu_2029.
27. (3R)-3-Hydroxypalmitoyl-[acyl-carrier protein] <=> trans-Hexadec-2-enoyl-[acp]. (3R)-3-Hydroxypalmitoyl-[acyl-carrier protein] <=> trans-Hexadec-2-enoyl-[acp] + H2O (R04544, EC 4.2.1.59). Catalysed by 3-hydroxyacyl-[acyl-carrier protein] dehydratase / trans-2-decenoyl-[acyl-carrier protein] isomerase: Bresu_0579; 3-hydroxyacyl-[acyl-carrier-protein] dehydratase: Bresu_2488.
28. trans-Hexadec-2-enoyl-[acp] <=> Hexadecanoyl-[acp]. Hexadecanoyl-[acp] + NAD+ <=> trans-Hexadec-2-enoyl-[acp] + NADH + H+ (R04969, EC 1.3.1.9). Catalysed by enoyl-[acyl-carrier protein] reductase I: Bresu_0582. Alternatively: Hexadecanoyl-[acp] + NADP+ <=> trans-Hexadec-2-enoyl-[acp] + NADPH + H+ (R04970, EC 1.3.1.10). Catalysed by enoyl-[acyl-carrier protein] reductase I: Bresu_0582.

[Fatty acid biosynthesis, initiation (module M00082, complete in this genome)]
1. Acetyl-CoA <=> Malonyl-CoA. ATP + Acetyl-CoA + HCO3- <=> ADP + Orthophosphate + Malonyl-CoA (R00742, EC 6.4.1.2). Catalysed by acetyl-CoA carboxylase, biotin carboxylase subunit: Bresu_2203; acetyl-CoA carboxylase carboxyl transferase subunit alpha: Bresu_2393; acetyl-CoA carboxylase carboxyl transferase subunit beta: Bresu_3220; acetyl-CoA carboxylase biotin carboxyl carrier protein: Bresu_2202.
2. Malonyl-CoA => Malonyl-[acyl-carrier protein]. Malonyl-CoA + Acyl-carrier protein <=> CoA + Malonyl-[acyl-carrier protein] (R01626, EC 2.3.1.39). Catalysed by [acyl-carrier-protein] S-malonyltransferase: Bresu_2596.
3. From the substrate of step 1: Acetyl-CoA => Acetyl-[acyl-carrier protein]. Reaction R01624. No gene is listed for this step.
4. Acetyl-[acyl-carrier protein] + Malonyl-[acyl-carrier protein] => Acetoacetyl-[acp]. Reaction R04355 (Bresu_0580, Bresu_2592), as in step 1 of module M00083.
Alternative to steps 3-4: Acetyl-CoA + Malonyl-[acyl-carrier protein] => Acetoacetyl-[acp]. Acetyl-CoA + Malonyl-[acyl-carrier protein] <=> Acetoacetyl-[acp] + CoA + CO2 (R10707, EC 2.3.1.180). Catalysed by 3-oxoacyl-[acyl-carrier-protein] synthase III: Bresu_3023, Bresu_1897.

[Further reactions]
Acyl-[acyl-carrier protein] + Malonyl-[acyl-carrier protein] => 3-Oxoacyl-[acyl-carrier protein]. Acyl-[acyl-carrier protein] + Malonyl-[acyl-carrier protein] <=> 3-Oxoacyl-[acyl-carrier protein] + CO2 + Acyl-carrier protein (R02768, EC 2.3.1.179, 2.3.1.41). Catalysed by 3-oxoacyl-[acyl-carrier-protein] synthase I: Bresu_0580; 3-oxoacyl-[acyl-carrier-protein] synthase II: Bresu_2592.
3-Oxoacyl-[acyl-carrier protein] <=> (3R)-3-Hydroxyacyl-[acyl-carrier protein]. (3R)-3-Hydroxyacyl-[acyl-carrier protein] + NADP+ <=> 3-Oxoacyl-[acyl-carrier protein] + NADPH + H+ (R02767, EC 1.1.1.100). Catalysed by 3-oxoacyl-[acyl-carrier protein] reductase: Bresu_2894, Bresu_2595, Bresu_2029.
(3R)-3-Hydroxyacyl-[acyl-carrier protein] <=> trans-2,3-Dehydroacyl-[acyl-carrier protein]. (3R)-3-Hydroxyacyl-[acyl-carrier protein] <=> trans-2,3-Dehydroacyl-[acyl-carrier protein] + H2O (R10208, EC 4.2.1.59). Catalysed by 3-hydroxyacyl-[acyl-carrier protein] dehydratase / trans-2-decenoyl-[acyl-carrier protein] isomerase: Bresu_0579; 3-hydroxyacyl-[acyl-carrier-protein] dehydratase: Bresu_2488.
trans-2,3-Dehydroacyl-[acyl-carrier protein] <=> Acyl-[acyl-carrier protein]. Acyl-[acyl-carrier protein] + NAD+ <=> trans-2,3-Dehydroacyl-[acyl-carrier protein] + NADH + H+ (R01403, EC 1.3.1.9). Catalysed by enoyl-[acyl-carrier protein] reductase I: Bresu_0582.
trans-2,3-Dehydroacyl-[acyl-carrier protein] <=> Acyl-[acyl-carrier protein]. Acyl-[acyl-carrier protein] + NADP+ <=> trans-2,3-Dehydroacyl-[acyl-carrier protein] + NADPH + H+ (R01404, EC 1.3.1.10). Catalysed by enoyl-[acyl-carrier protein] reductase I: Bresu_0582.
Hexadecanoyl-[acp] + Malonyl-[acyl-carrier protein] => 3-Oxostearoyl-[acp]. Hexadecanoyl-[acp] + Malonyl-[acyl-carrier protein] <=> 3-Oxostearoyl-[acp] + Acyl-carrier protein + CO2 (R07762, EC 2.3.1.179, 2.3.1.41). Catalysed by 3-oxoacyl-[acyl-carrier-protein] synthase I: Bresu_0580; 3-oxoacyl-[acyl-carrier-protein] synthase II: Bresu_2592.
3-Oxostearoyl-[acp] <=> (3R)-3-Hydroxyoctadecanoyl-[acyl-carrier protein]. 3-Oxostearoyl-[acp] + NADPH + H+ <=> (3R)-3-Hydroxyoctadecanoyl-[acyl-carrier protein] + NADP+ (R07763, EC 1.1.1.100). Catalysed by 3-oxoacyl-[acyl-carrier protein] reductase: Bresu_2894, Bresu_2595, Bresu_2029.
(3R)-3-Hydroxyoctadecanoyl-[acyl-carrier protein] <=> (2E)-Octadecenoyl-[acp]. (3R)-3-Hydroxyoctadecanoyl-[acyl-carrier protein] <=> (2E)-Octadecenoyl-[acp] + H2O (R07764, EC 2.3.1.-, 4.2.1.-). Catalysed by 3-hydroxyacyl-[acyl-carrier-protein] dehydratase: Bresu_2488.
(2E)-Octadecenoyl-[acp] <=> Octadecanoyl-[acyl-carrier protein]. (2E)-Octadecenoyl-[acp] + NADH + H+ <=> Octadecanoyl-[acyl-carrier protein] + NAD+ (R07765, EC 1.3.1.9). Catalysed by enoyl-[acyl-carrier protein] reductase I: Bresu_0582.
trans-Dec-2-enoyl-[acp] <=> cis-Dec-3-enoyl-[acp] (R07639, EC 5.3.3.14). Catalysed by 3-hydroxyacyl-[acyl-carrier protein] dehydratase / trans-2-decenoyl-[acyl-carrier protein] isomerase: Bresu_0579.

[Other genes on the map]
Bresu_2593: acyl carrier protein [K02078]

[Modules complete in this genome]
Fatty acid biosynthesis, initiation (M00082)
Fatty acid biosynthesis, elongation (M00083)
